Taurine and hypotaurine metabolism - Riemerella anatipestifer ATCC 11845 = DSM 15868
KEGG pathway rai00430
Organism: Riemerella anatipestifer ATCC 11845 = DSM 15868 (Prokaryotes > Bacteria > Bacteroidota > Riemerella)
The steps and any description are KEGG's general ones. This genome's genes are matched to them by orthology.
Class: Metabolism > Metabolism of other amino acids

Reactions
* Taurine => 5-L-Glutamyl-taurine. (5-L-Glutamyl)-peptide + Taurine <=> Peptide + 5-L-Glutamyl-taurine (R01687, EC 2.3.2.2). Catalysed by gamma-glutamyltranspeptidase / glutathione hydrolase: RA0C_0436.
* L-Alanine <=> Pyruvate. L-Alanine + NAD+ + H2O <=> Pyruvate + Ammonia + NADH + H+ (R00396, EC 1.4.1.1). Catalysed by alanine dehydrogenase: RA0C_0078.
